MapMan bin: Amino acid metabolism > biosynthesis > pyruvate family > pyruvate-derived amino acids
Species: Avicennia marina
Database: MapMan bin assignment (PLAZA 5.0)
Identifier: 4.1.3.2
Parent bin: Amino acid metabolism > biosynthesis > pyruvate family
Child terms with annotated genes: Amino acid metabolism > biosynthesis > pyruvate family > pyruvate-derived amino acids > acetolactate synthase complex (3); Amino acid metabolism > biosynthesis > pyruvate family > pyruvate-derived amino acids > ketol-acid reductoisomerase (2); Amino acid metabolism > biosynthesis > pyruvate family > pyruvate-derived amino acids > dihydroxy-acid dehydratase (1); Amino acid metabolism > biosynthesis > pyruvate family > pyruvate-derived amino acids > valine/leucine/isoleucine aminotransferase (2); Amino acid metabolism > biosynthesis > pyruvate family > pyruvate-derived amino acids > leucine (5)

Amino acid metabolism > biosynthesis > pyruvate family > pyruvate-derived amino acids > acetolactate synthase complex (3):
MSTRG.9722 MSTRG.11276 MSTRG.8183

Amino acid metabolism > biosynthesis > pyruvate family > pyruvate-derived amino acids > ketol-acid reductoisomerase (2):
MSTRG.6793 MSTRG.15102

Amino acid metabolism > biosynthesis > pyruvate family > pyruvate-derived amino acids > dihydroxy-acid dehydratase (1):
MSTRG.24631

Amino acid metabolism > biosynthesis > pyruvate family > pyruvate-derived amino acids > valine/leucine/isoleucine aminotransferase (2):
- MSTRG.25012
- MSTRG.2800

Amino acid metabolism > biosynthesis > pyruvate family > pyruvate-derived amino acids > leucine (5):
- MSTRG.24656
- MSTRG.21991
- MSTRG.4178
- MSTRG.22778
- MSTRG.12117
